C5-Branched dibasic acid metabolism - Mucilaginibacter empetricola
KEGG pathway memp00660
Organism: Mucilaginibacter empetricola (Prokaryotes > Bacteria > Bacteroidota > Mucilaginibacter)
Derived from the reference map by orthology, which does not show that the pathway is active here.
Only part of this genome's gene assignments is listed here.
Class: Metabolism > Carbohydrate metabolism

[Reactions]
  (R)-2-Methylmalate <=> 2-Methylmaleate. (R)-2-Methylmalate <=> 2-Methylmaleate + H2O (R03896, EC 4.2.1.35). Catalysed by 3-isopropylmalate/(R)-2-methylmalate dehydratase small subunit: leuD (HDF24_01455).
  2-Methylmaleate <=> D-erythro-3-Methylmalate. 2-Methylmaleate + H2O <=> D-erythro-3-Methylmalate (R03898, EC 4.2.1.35). Catalysed by 3-isopropylmalate/(R)-2-methylmalate dehydratase small subunit: leuD.
  Pyruvate => (S)-2-Acetolactate. (S)-2-Acetolactate + CO2 <=> 2 Pyruvate (R00226, EC 2.2.1.6). Catalysed by acetolactate synthase I/III small subunit: ilvN (HDF24_01415).
  Itaconate <=> Itaconyl-CoA. ATP + Itaconate + CoA <=> ADP + Orthophosphate + Itaconyl-CoA (R02404, EC 6.2.1.5). Catalysed by succinyl-CoA synthetase alpha subunit: sucD (HDF24_10490); succinyl-CoA synthetase beta subunit: sucC (HDF24_20715).
